Organism: Synechococcus elongatus PCC 7942
Source: SynelCyc 26.5
This pathway was predicted computationally in this organism.

Reactions in order:
1. an oxidized electron carrier + glycolate => a reduced two electron carrier + glyoxylate (EC 1.1.99.14)
   enzyme: glycolate oxidase, encoded by glcF (SYNPCC7942_1717) + glcD (SYNPCC7942_0276) + glcE (SYNPCC7942_1718)
2. acetyl-CoA + H2O + glyoxylate => H+ + (S)-malate + coenzyme A (EC 2.3.3.9)
   no enzyme is linked to this step in the database

Genes (3): glcF, glcD, glcE

The pathway described above is: glycolate and glyoxylate degradation II

Identifier: GLYOXDEG-PWY
Synonyms: glyoxylate degradation
Pathway class: Glycolate Degradation
Evidence: computational
